L-ornithine biosynthesis II

Organism: Beta vulgaris subsp. vulgaris
Source: SugarbeetCyc enzyme list, placed on PMN pathways by enzyme name (computationally predicted pathway/genome database)

Reaction steps:
1. NAD(P)H + 2-oxoglutarate + ammonium + H+ <=> NAD(P)+ + H2O + L-glutamate (EC 1.4.1.3; GLUTAMATE-DEHYDROGENASE-NADP+-RXN)
   enzyme: glutamate dehydrogenase, encoded by BV9_211460_CCOX, BV3_056180_NENR, BV_029390_COPR, BV_036260_JCKO
2. L-glutamate + ATP => γ-L-glutamyl 5-phosphate + ADP (EC 2.7.2.11; GLUTKIN-RXN)
   enzyme: glutamate 5-kinase, encoded by BV7_164640_WEIO, BV2_025540_OTIG, BV2_039000_CNCE, BV_012590_WZIT
3. γ-L-glutamyl 5-phosphate + NADPH + H+ => L-glutamate 5-semialdehyde + phosphate + NADP+ (EC 1.2.1.41; GLUTSEMIALDEHYDROG-RXN)
   enzyme: glutamate-5-semialdehyde dehydrogenase, encoded by BV7_164640_WEIO, BV2_025540_OTIG, BV2_039000_CNCE, BV_012590_WZIT
4. L-glutamate + L-glutamate 5-semialdehyde => L-ornithine + 2-oxoglutarate (EC 2.6.1.13; ORNITHINE-GLU-AMINOTRANSFERASE-RXN)
   enzyme: ornithine aminotransferase, encoded by BV8_188060_SYOT

Genes (9): BV9_211460_CCOX, BV3_056180_NENR, BV_029390_COPR, BV_036260_JCKO, BV7_164640_WEIO, BV2_025540_OTIG, BV2_039000_CNCE, BV_012590_WZIT, BV8_188060_SYOT

Identifier: ARGININE-SYN4-PWY
Pathway class: L-Ornithine Biosynthesis
Evidence in the reference record: computational

Summary (from the reference record of this pathway):
General Background L-ornithine is an amino acid, but it is not a component of proteins nor is it coded for by DNA. In mammals, it plays a role in the urea cycle for the disposal of ammonia where it is synthesized from L-arginine by arginase 1. It is also a precursor of L-arginine synthesis in the urea cycle and nitric oxide biosynthesis II (mammals). The initial steps of ornithine biosynthesis in lower organisms proceeds either via N acetylated intermediates or the use of a dedicated carrier protein to protect the intermediates. This is presumed to prevent the spontaneous cyclization of glutamate derivatives, which leads to proline biosynthesis [PMID 12633501]. Indeed in mammals, L-glutamate-5-semialdehyde can spontaneously cyclize to (S)-1-pyrroline-5-carboxylate, an intermediate in L-proline biosynthesis I. In lower organisms that lack the nitric oxide biosynthesis II (mammals) and urea cycle, ornithine participates in the de novo biosynthesis of L-arginine. About this Pathway This pathway describes the de novo biosynthesis of L-ornithine from 2-oxoglutarate which occurs in the mitochondria. L-glutamate is formed from 2-oxoglutarate within the mitochondrial matrix by the mitochondrial glutamate dehydrogenases [PMID 8207021]. L-glutamate is then converted to L-glutamate-5-semialdehyde by mitochondrial δ-1-pyrroline-5-carboxylate synthase [PMID 8761662]. The conversion of L-glutamate-5-semialdehyde to L-ornithine occurs within the mitochondrial lumen by ornithine aminotransferase [PMID 2507357]. At this point, L-ornithine can enter either nitric oxide biosynthesis II (mammals) or urea cycle to synthesize L-arginine.
